Molybdopterin biosynthesis in Ferroplasma acidiphilum

Class: Cofactor biosynthesis. Proteins placed by automatic annotation (unreviewed entries).

Member: GTP 3',8-cyclase (EC 4.1.99.22). Genes: moaA (FAD_1143, A0A1V0N4K3)
  GTP + AH2 + S-adenosyl-L-methionine = (8S)-3',8-cyclo-7,8-dihydroguanosine 5'-triphosphate + 5'-deoxyadenosine + L-methionine + A + H(+) [RHEA:49576]
Other members. Genes: FAD_0757 (A0A1V0N3J1), FAD_1144 (A0A1V0N4F4)
